diacylglycerol and triacylglycerol biosynthesis

Organism: Zea mays CML247
Source: MaizeGDB_E2P2_CML247 E2P2 pathway table (computationally predicted pathway/genome database)

Identifier: TRIGLSYN-PWY
Synonyms: triglyceride biosynthesis; Kennedy pathway; TAG biosynthesis
Pathway class: Fatty Acid and Lipid Biosynthesis
Linked pathways: a triacyl-sn-glycerol -> triacylglycerol degradation
Evidence in the reference record: experimental
References: PMID 22910056, 16135509, 2542283, 19150427

Summary (from the reference record of this pathway):
Triacylglycerol (TAG) is the major lipid reserve in plants and animals. The assembly of TAG occurs in the endoplasmic reticulum (ER). Four consecutive reactions are catalyzed by ER membrane bound enzymes. The two intermediates, phosphatidate and 1,2-diacylglycerol, are also substrates for the synthesis of membrane lipids glycosylglycerides and phosphoglycerides. Thus, the last step in the pathway, catalyzed by diacylglycerol acyltransferase, is the only dedicated step in triacylglycerol synthesis. The traditional Kennedy pathway does not include the reaction (EC 2.3.1.158, phospholipid:diacylglycerol acyltransferase, PDAT) where phospholipid is utilized as the acyl donor in TAG formation. The role of the PDAT route in TAG biosynthesis was clearly shown in yeast[PMID 10829075]. PDAT activity in plants was demonstrated in a few oil seed plants including caster bean[PMID 10829075]. The caster bean seeds have a high content of ricinoleat in the seed oil. Ricinoleat and other unusual fatty acids are modified from acyl groups linked to phospholipids, and transferred to TAG afterwards. PDAT was proposed playing an important role in the last step. However, the contribution of PDAT to TAG biosynthesis in other plants is not clear. Overexpressing or knockout of the Arabidopsis PDAT had no effect on TAG biosynthesis[PMID 15247387, 15907694]. The constitution of different species of saturated and unsaturated fatty acids at the sn-1, sn-2, and sn-3 positions of the glycerol backbone varies among different plants, and is determined by substrate specificities of the three acyltransferases involved in this pathway. The composition of distinct fatty acids in TAG determines the quality and property of lipids of different plants, and also contributes to cold temperature sensitivity of different plants.

Reaction steps:
1. an acyl-CoA + sn-glycerol 3-phosphate => a 2-lysophosphatidate + coenzyme A (EC 2.3.1.15; RXN-1381)
   enzyme: glycerol-3-phosphate 1-O-acyltransferase, encoded by Zm00023ab006190, Zm00023ab025630, Zm00023ab050220, Zm00023ab058380, Zm00023ab065420, Zm00023ab118700, Zm00023ab130940, Zm00023ab140730, Zm00023ab151450, Zm00023ab163380, Zm00023ab177810, Zm00023ab231000, Zm00023ab298470, Zm00023ab332780, Zm00023ab358280, Zm00023ab361990, Zm00023ab369780, Zm00023ab407100
2. an acyl-CoA + a 2-lysophosphatidate => a phosphatidate + coenzyme A (EC 2.3.1.51; RXN-1623)
   enzyme: 1-acylglycerol-3-phosphate O-acyltransferase, encoded by Zm00023ab106120, Zm00023ab118000, Zm00023ab155360, Zm00023ab170350, Zm00023ab227010, Zm00023ab300920
3. H2O + a phosphatidate => phosphate + a 1,2-diacyl-sn-glycerol (EC 3.1.3.4; PHOSPHATIDATE-PHOSPHATASE-RXN)
   enzyme: phosphatidate phosphatase, encoded by Zm00023ab014280, Zm00023ab044660, Zm00023ab063370, Zm00023ab100830, Zm00023ab161640, Zm00023ab170980, Zm00023ab192180, Zm00023ab193700, Zm00023ab218490, Zm00023ab259360, Zm00023ab298700, Zm00023ab303620, Zm00023ab319070, Zm00023ab345650, Zm00023ab371830
   follows step 4
4. CTP + a 1,2-diacyl-sn-glycerol => CDP + a phosphatidate + H+ (EC 2.7.1.174; RXN-12959)
   no enzyme is linked to this step in the database
5. 2 1,2-diacyl-sn-glycerol <=> a triacyl-sn-glycerol + a 2-acylglycerol (EC 2.3.1; RXN-12383)
   no enzyme is linked to this step in the database
   follows step 3
6. a phosphatidylcholine + a 1,2-diacyl-sn-glycerol => a triacyl-sn-glycerol + a 2-lysophosphatidylcholine (EC 2.3.1.158; RXN-1641)
   enzyme: phospholipid:diacylglycerol acyltransferase, encoded by Zm00023ab090130, Zm00023ab103360, Zm00023ab266190, Zm00023ab324130, Zm00023ab341250, Zm00023ab371370
   follows step 3
7. a 1,2-diacyl-sn-glycerol + an acyl-CoA => a triacyl-sn-glycerol + coenzyme A (EC 2.3.1.20; DIACYLGLYCEROL-O-ACYLTRANSFERASE-RXN)
   enzyme: diacylglycerol O-acyltransferase, encoded by Zm00023ab111920, Zm00023ab135240, Zm00023ab160900, Zm00023ab172680, Zm00023ab194270, Zm00023ab231730, Zm00023ab286050, Zm00023ab293050, Zm00023ab304030, Zm00023ab327640, Zm00023ab392800, Zm00023ab429690
   follows step 3

Genes (57): Zm00023ab006190, Zm00023ab025630, Zm00023ab050220, Zm00023ab058380, Zm00023ab065420, Zm00023ab118700, Zm00023ab130940, Zm00023ab140730, Zm00023ab151450, Zm00023ab163380, Zm00023ab177810, Zm00023ab231000, Zm00023ab298470, Zm00023ab332780, Zm00023ab358280, Zm00023ab361990, Zm00023ab369780, Zm00023ab407100, Zm00023ab106120, Zm00023ab118000, Zm00023ab155360, Zm00023ab170350, Zm00023ab227010, Zm00023ab300920, Zm00023ab014280, Zm00023ab044660, Zm00023ab063370, Zm00023ab100830, Zm00023ab161640, Zm00023ab170980, Zm00023ab192180, Zm00023ab193700, Zm00023ab218490, Zm00023ab259360, Zm00023ab298700, Zm00023ab303620, Zm00023ab319070, Zm00023ab345650, Zm00023ab371830, Zm00023ab090130, Zm00023ab103360, Zm00023ab266190, Zm00023ab324130, Zm00023ab341250, Zm00023ab371370, Zm00023ab111920, Zm00023ab135240, Zm00023ab160900, Zm00023ab172680, Zm00023ab194270, Zm00023ab231730, Zm00023ab286050, Zm00023ab293050, Zm00023ab304030, Zm00023ab327640, Zm00023ab392800, Zm00023ab429690
